One subsystem of EMBL GEMs Mycobacterium malmoense IP1130001, a genome-scale metabolic model of Mycobacterium malmoense IP1130001: 11 reactions and 2 genes.
The model file names no subsystems; reactions are grouped by the subsystem or pathway that their identifiers have in BiGG, VMH, KEGG or MetaCyc, so a group may be only a fragment of its pathway.

reaction | equation | compartment | EC | gene rule | PMID
Ketogluconate transport via diffusion  extracellular to periplasm | 2-Dehydro-D-gluconate [extracellular space] ⇌ 2-Dehydro-D-gluconate [periplasm] | several | - | - | -
4-Hydroxybenzoate transport (extracellular) | 4-Hydroxybenzoate [extracellular space] ⇌ 4-Hydroxybenzoate [periplasm] | several | - | WP_083011459.1 | -
Arsenate transporter (extracellular to periplasm) | Arsenate [extracellular space] ⇌ Arsenate [periplasm] | several | - | WP_083011459.1 | -
Butanol transport via diffusion (extracellular to periplasm) | Butanol [extracellular space] ⇌ Butanol [periplasm] | several | - | WP_083011459.1 | -
Benzoate transport via diffusion (extracellular to periplasm) | Benzoate [extracellular space] ⇌ Benzoate [periplasm] | several | - | WP_083011459.1 | -
Fe-enterobactin transport via ton system (extracellular) | Fe-enterobactin [extracellular space] + H+ [periplasm] → H+ [cytosol] + Fe-enterobactin [periplasm] | several | - | - | -
4-hydroxyphenylacetate transport via diffusion (extracellular to periplasm) | 4-Hydroxyphenylacetate [extracellular space] ⇌ 4-Hydroxyphenylacetate [periplasm] | several | - | WP_083011551.1 | -
L-cysteate transport via ABC system  (extracellular to periplasm) | L-Cysteate [extracellular space] ⇌ L-Cysteate [periplasm] | several | - | WP_083011459.1 | -
Protoheme transport irreversible out via diffusion (periplasm to extracellular) | Protoheme [periplasm] → Protoheme [extracellular space] | several | - | - | -
Salmochelin S4 Fe III transport via ton system extracellular | H+ [periplasm] + Salmochelin-S4-Fe-III [extracellular space] → H+ [cytosol] + Salmochelin-S4-Fe-III [periplasm] | several | - | - | -
Toluene  outer membrane porin transport | Toluene [extracellular space] ⇌ Toluene [periplasm] | several | - | WP_083011459.1 | -

Subsystem: Transport, Outer Membrane